Organism: Carica papaya
Source: PapayaCyc enzyme list, placed on PMN pathways by enzyme name (computationally predicted pathway/genome database)

Reaction steps:
1. L-glutamate + glyoxylate <=> 2-oxoglutarate + glycine (EC 2.6.1.4)
   enzyme: glycine transaminase, encoded by EVM.TU.SUPERCONTIG_33.7, EVM.TU.SUPERCONTIG_892.2
2. glyoxylate + L-serine <=> glycine + hydroxypyruvate (EC 2.6.1.45)
   enzyme: serine-glyoxylate aminotransferase, encoded by EVM.TU.SUPERCONTIG_892.2
3. L-threonine <=> glycine + acetaldehyde (EC 4.1.2.48, 4.1.2.5)
   enzyme: threonine aldolase, encoded by EVM.TU.SUPERCONTIG_306.3, evm.TU.contig_29671.1, evm.TU.contig_29671.4
4. L-serine + a tetrahydrofolate <=> glycine + a 5,10-methylenetetrahydrofolate + H2O (EC 2.1.2.1)
   enzyme: 5,10-methylenetetrahydrofolate:glycine hydroxymethyltransferase, encoded by EVM.TU.SUPERCONTIG_30.43, EVM.TU.SUPERCONTIG_49.118, EVM.TU.SUPERCONTIG_129.14, EVM.TU.SUPERCONTIG_157.47, EVM.TU.SUPERCONTIG_177.6

Genes (10): EVM.TU.SUPERCONTIG_33.7, EVM.TU.SUPERCONTIG_892.2, EVM.TU.SUPERCONTIG_306.3, evm.TU.contig_29671.1, evm.TU.contig_29671.4, EVM.TU.SUPERCONTIG_30.43, EVM.TU.SUPERCONTIG_49.118, EVM.TU.SUPERCONTIG_129.14, EVM.TU.SUPERCONTIG_157.47, EVM.TU.SUPERCONTIG_177.6

This is the pathway glycine biosynthesis

Identifier: GLYSYN2-PWY
Pathway class: Glycine Biosynthesis
Linked pathways: L-threonine -> L-threonine biosynthesis; L-serine -> L-serine biosynthesis I
Evidence in the reference record: computational

Summary (from the reference record of this pathway):
In plants, glycine can be generated from at least three routes. One involves serine hydroxymethyltransferase. Serine hydroxymethyltransferase catalyzes a reversible reaction, the interconversion of serine and glycine. The reaction equilibrium slightly favors glycine production. In leaves, during photorespiration when the high concentration of glycine is produced, the reaction is driven towards serine biosynthesis. In roots and other non-photorespiratory tissues, the enzyme more likely contributes to glycine biosynthesis. The Arabidopsis genome has at least five predicted serine hydroxymethyltransferase genes. Two of them have mitochondrial targeting signals, and the other three don't have any organelle targeting signals and probably cytosolic[PMID 10806255]. However, their molecular functions and in vivo roles remain to be characterized. Another route of glycine biosynthesis is via threonine aldolase, which converts threonine to glycine and acetaldehyde. There are two genes in Arabidopsis encoding functional threonine aldolase. Knock-out mutants of THA1 have a 50-fold buildup of threonine and a 50% decrease of glycine content in seedlings. Knock-out mutants of THA2 is lethal. The THA2 mutant can be rescued by overproduction of threonine deaminase, another route of threonine degradation, indicating that over-accumulation of threonine rather than the decrease of glycine causes the lethal phenotype. It also indicates that glycine production via the threonine aldolase route is not essential in Arabidopsis[PMID 17172352]. Glycine can also be produced from glyoxylate by glyoxylate aminotransferase. There are at least two distinct types of glyoxylate aminotransferase activities in plants. One has primarily serine:glyoxylate aminotransferase activity, the other exhibits primarily glutamate:glyoxylate aminotransferase activity. In Arabidopsis, a single gene, AGT1, encodes the former enzyme, whereas two genes AOAT1 (GGAT1) and AOAT2 (GGAT2) are responsible for the later enzyme activity. Mutations of AGT1 or AOAT1 indicate that both genes are important for photorespiration in the peroxisome[PMID 11309139, 12631323].
